Glutathione metabolism in Acinetobacter baumannii

Class: Sulfur metabolism. Proteins placed by automatic annotation (unreviewed entries).

Member: glutathione gamma-glutamate hydrolase (EC 3.4.19.13); gamma-glutamyltransferase (EC 2.3.2.2). Genes: ggt (ABUW_3018, A0A0D5YLN8)
  an S-substituted glutathione + H2O = an S-substituted L-cysteinylglycine + L-glutamate [RHEA:59468]
  glutathione + H2O = L-cysteinylglycine + L-glutamate [RHEA:28807]
  an N-terminal (5-L-glutamyl)-[peptide] + an alpha-amino acid = 5-L-glutamyl amino acid + an N-terminal L-alpha-aminoacyl-[peptide] [RHEA:23904]
